Organism: Erythrobacter dokdonensis DSW-74. Proteins placed by automatic annotation (unreviewed entries).

Sub-pathway: L-isoleucine from 2-oxobutanoate
Step 1 of 4: acetolactate synthase (EC 2.2.1.6). Genes: I603_1276 (A0A1A7BH05), I603_1275 (A0A1A7BK31)
  2 pyruvate + H(+) = (2S)-2-acetolactate + CO2 [RHEA:25249]
Step 2 of 4: ketol-acid reductoisomerase (NADP(+)) (EC 1.1.1.86); ketol-acid reductoisomerase [NAD(P)(+)] (EC 1.1.1.383). Genes: ilvC (I603_1274, A0A1A7BJE3)
  (2R)-2,3-dihydroxy-3-methylbutanoate + NADP(+) = (2S)-2-acetolactate + NADPH + H(+) [RHEA:22068]
  (2R,3R)-2,3-dihydroxy-3-methylpentanoate + NADP(+) = (S)-2-ethyl-2-hydroxy-3-oxobutanoate + NADPH + H(+) [RHEA:13493]
Step 3 of 4: dihydroxy-acid dehydratase (EC 4.2.1.9). Genes: ilvD (I603_0594, A0A1A7BIT3)
  (2R)-2,3-dihydroxy-3-methylbutanoate = 3-methyl-2-oxobutanoate + H2O [RHEA:24809]
  (2R,3R)-2,3-dihydroxy-3-methylpentanoate = (S)-3-methyl-2-oxopentanoate + H2O [RHEA:27694]
Step 4 of 4: branched-chain-amino-acid transaminase (EC 2.6.1.42). Genes: I603_0381 (A0A1A7BM68)
  L-isoleucine + 2-oxoglutarate = (S)-3-methyl-2-oxopentanoate + L-glutamate [RHEA:24801]
  L-leucine + 2-oxoglutarate = 4-methyl-2-oxopentanoate + L-glutamate [RHEA:18321]
  L-valine + 2-oxoglutarate = 3-methyl-2-oxobutanoate + L-glutamate [RHEA:24813]

Pathway: L-isoleucine biosynthesis (amino-acid biosynthesis) in Erythrobacter dokdonensis DSW-74.
